Pathway: Carbon fixation in photosynthetic organisms - Flavobacterium galactosidilyticum
KEGG pathway fgc00710
Organism: Flavobacterium galactosidilyticum (Prokaryotes > Bacteria > Bacteroidota > Flavobacterium)
Genes are placed on KEGG's reference pathway by orthology. The organism may not use every step.
Class: Metabolism > Energy metabolism

CAM (Crassulacean acid metabolism), dark (module M00168, complete in this genome):
1. Phosphoenolpyruvate + CO2 => Oxaloacetate. Orthophosphate + Oxaloacetate <=> H2O + Phosphoenolpyruvate + CO2 (R00345, EC 4.1.1.31). Catalysed by phosphoenolpyruvate carboxylase: LNP27_11400.
2. Oxaloacetate => (S)-Malate. (S)-Malate + NAD+ <=> Oxaloacetate + NADH + H+ (R00342, EC 1.1.1.37). Catalysed by malate dehydrogenase: mdh (LNP27_00220).

Reductive pentose phosphate cycle (Calvin cycle) (module M00165, partly present):
1. CO2 + D-Ribulose 1,5-bisphosphate => 3-Phospho-D-glycerate. Reaction R00024. No gene is listed for this step.
2. 3-Phospho-D-glycerate => 3-Phospho-D-glyceroyl phosphate. ATP + 3-Phospho-D-glycerate <=> ADP + 3-Phospho-D-glyceroyl phosphate (R01512, EC 2.7.2.3). Catalysed by phosphoglycerate kinase: LNP27_04020.
3. 3-Phospho-D-glyceroyl phosphate => D-Glyceraldehyde 3-phosphate. D-Glyceraldehyde 3-phosphate + Orthophosphate + NAD+ <=> 3-Phospho-D-glyceroyl phosphate + NADH + H+ (R01061, EC 1.2.1.12). Catalysed by glyceraldehyde 3-phosphate dehydrogenase (phosphorylating): LNP27_00520, gap (LNP27_12810), gap (LNP27_14850).
4. D-Glyceraldehyde 3-phosphate <=> Glycerone phosphate (R01015, EC 5.3.1.1). Catalysed by triosephosphate isomerase (TIM): tpiA (LNP27_12600).
5. D-Glyceraldehyde 3-phosphate + Glycerone phosphate => D-Fructose 1,6-bisphosphate. D-Fructose 1,6-bisphosphate <=> Glycerone phosphate + D-Glyceraldehyde 3-phosphate (R01068, EC 4.1.2.13). Catalysed by fructose-bisphosphate aldolase, class II: fbaA (LNP27_02195).
6. D-Fructose 1,6-bisphosphate => D-Fructose 6-phosphate. D-Fructose 1,6-bisphosphate + H2O <=> D-Fructose 6-phosphate + Orthophosphate (R00762, EC 3.1.3.11). Catalysed by fructose-1,6-bisphosphatase I: fbp (LNP27_05575).
7. D-Fructose 6-phosphate + D-Glyceraldehyde 3-phosphate <=> D-Erythrose 4-phosphate + D-Xylulose 5-phosphate (R01067, EC 2.2.1.1). Catalysed by transketolase: LNP27_14105, LNP27_14110.
8. D-Erythrose 4-phosphate + Glycerone phosphate => Sedoheptulose 1,7-bisphosphate. Sedoheptulose 1,7-bisphosphate <=> Glycerone phosphate + D-Erythrose 4-phosphate (R01829, EC 4.1.2.13). Catalysed by fructose-bisphosphate aldolase, class II: fbaA.
9. From the product of step 7: D-Erythrose 4-phosphate + D-Fructose 6-phosphate => Sedoheptulose 7-phosphate + D-Glyceraldehyde 3-phosphate. Sedoheptulose 7-phosphate + D-Glyceraldehyde 3-phosphate <=> D-Erythrose 4-phosphate + D-Fructose 6-phosphate (R08575, EC 2.2.1.2). Catalysed by transaldolase: fsa (LNP27_10630).
10. From the product of step 8: Sedoheptulose 1,7-bisphosphate => Sedoheptulose 7-phosphate. Reaction R01845. No gene is listed for this step.
11. Sedoheptulose 7-phosphate + D-Glyceraldehyde 3-phosphate <=> D-Ribose 5-phosphate + D-Xylulose 5-phosphate (R01641, EC 2.2.1.1). Catalysed by transketolase: LNP27_14105, LNP27_14110.
12. D-Ribose 5-phosphate <=> D-Ribulose 5-phosphate (R01056, EC 5.3.1.6). Catalysed by ribose 5-phosphate isomerase B: rpiB (LNP27_03845).
13. From the product of step 11: D-Xylulose 5-phosphate => D-Ribulose 5-phosphate. D-Ribulose 5-phosphate <=> D-Xylulose 5-phosphate (R01529, EC 5.1.3.1). Catalysed by ribulose-phosphate 3-epimerase: rpe (LNP27_06645).
14. D-Ribulose 5-phosphate => D-Ribulose 1,5-bisphosphate. Reaction R01523. No gene is listed for this step.

Further reactions:
- Oxaloacetate => Phosphoenolpyruvate. ATP + Oxaloacetate <=> ADP + Phosphoenolpyruvate + CO2 (R00341, EC 4.1.1.49). Catalysed by phosphoenolpyruvate carboxykinase (ATP): pckA (LNP27_02680).
- (S)-Malate <=> Pyruvate + CO2. (S)-Malate + NADP+ <=> Pyruvate + CO2 + NADPH + H+ (R00216, EC 1.1.1.40). Catalysed by malate dehydrogenase (oxaloacetate-decarboxylating)(NADP+): LNP27_05915.

Modules complete in this genome:
- CAM (Crassulacean acid metabolism), dark (M00168)
